Organism: Chlamydomonas reinhardtii
Source: MapMan bin assignment (MapMan 3, JGI v5.5)

Genes assigned to this bin (2):
- CHLRE_17g728100v5 (uncharacterized protein)
- CHLRE_12g560800v5 (uncharacterized protein)

MapMan bin: hormone metabolism > auxin > synthesis-degradation
Identifier: 17.2.1
Parent bin: hormone metabolism > auxin
